A KEGG organism pathway
Organism: Kazachstania africana (Eukaryotes > Fungi > Ascomycetes > Saccharomycetes)
The steps and any description are KEGG's general ones. This genome's genes are matched to them by orthology.

Interactions and regulation (reference wiring, genes placed by orthology):
KAFR0B01580 binds KAFR0A08100/KAFR0E00310.
KAFR0A08100/KAFR0E00310 binds KAFR0H03140.
The complex of KAFR0B01580 + KAFR0A08100/KAFR0E00310 + KAFR0H03140 inhibits the complex of KAFR0C03010 + KAFR0B00290 + KAFR0H01060 by phosphorylation.
The complex of KAFR0B01580 + KAFR0A08100/KAFR0E00310 + KAFR0H03140 activates KAFR0A02230.
KAFR0A02230 activates KAFR0B01120.
KAFR0B01120 inhibits the complex of KAFR0C03010 + KAFR0B00290 + KAFR0H01060 by dephosphorylation.
KAFR0C03010 activates KAFR0B00290.
KAFR0B00290 binds KAFR0H01060.
KAFR0H01890 activates 1-Phosphatidyl-D-myo-inositol by phosphorylation.
KAFR0H02490 binds KAFR0G02270.
The complex of KAFR0G02270 + KAFR0H02490 indirectly activates KAFR0K01880/KAFR0L01800.
The complex of KAFR0G02270 + KAFR0H02490 activates KAFR0F00920.
KAFR0F00920 activates KAFR0K01880/KAFR0L01800.
KAFR0A07920 activates KAFR0K01880/KAFR0L01800.
KAFR0A07920 inhibits the complex of KAFR0K01880/KAFR0L01800 + Phosphatidylethanolamine.
KAFR0E02280 activates KAFR0G02270 and KAFR0K01880/KAFR0L01800.

Genes:
KAFR0B01580 (KAFR_0B01580): hypothetical protein [K07204]
KAFR0A08100 (KAFR_0A08100): hypothetical protein [K07203; EC 2.7.11.1]
KAFR0E00310 (KAFR_0E00310): hypothetical protein [K07203; EC 2.7.11.1]
KAFR0H03140 (KAFR_0H03140): hypothetical protein [K08266]
KAFR0C03010 (KAFR_0C03010): hypothetical protein [K08269; EC 2.7.11.1]
KAFR0B00290 (KAFR_0B00290): hypothetical protein [K08331]
KAFR0H01060 (KAFR_0H01060): hypothetical protein [K08330]
KAFR0A02230 (KAFR_0A02230): hypothetical protein [K17606]
KAFR0B01120 (KAFR_0B01120): hypothetical protein [K04382; EC 3.1.3.16]
KAFR0B00990 (KAFR_0B00990): hypothetical protein [K17907]
KAFR0A08080 (KAFR_0A08080): hypothetical protein [K17906]
KAFR0C02420 (KAFR_0C02420): hypothetical protein [K17908]
KAFR0C04445 (KAFR_0C04445): hypothetical protein [K17908]
KAFR0E00720 (KAFR_0E00720): hypothetical protein [K17908]
KAFR0H02830 (KAFR_0H02830): hypothetical protein [K08334]
KAFR0H01890 (KAFR_0H01890): hypothetical protein [K00914; EC 2.7.1.137]
KAFR0G01670 (KAFR_0G01670): hypothetical protein [K08333; EC 2.7.11.1]
KAFR0G02270 (KAFR_0G02270): hypothetical protein [K08336]
KAFR0H02490 (KAFR_0H02490): hypothetical protein [K08339]
KAFR0E02280 (KAFR_0E02280): hypothetical protein [K08337]
KAFR0F00920 (KAFR_0F00920): hypothetical protein [K08343]
KAFR0K01880 (KAFR_0K01880): hypothetical protein [K08341]
KAFR0L01800 (KAFR_0L01800): hypothetical protein [K08341]
KAFR0A07920 (KAFR_0A07920): hypothetical protein [K08342; EC 3.4.22.-]

The pathway described above: Autophagy - other - Kazachstania africana
KEGG pathway kaf04136
Class: Cellular Processes > Transport and catabolism
